# Multi-process regulation > phosphatidylinositol and inositol phosphate system > biosynthesis > phosphatidylinositol kinase activities > phosphatidylinositol 4-kinase activities > phosphatidylinositol 4-kinase (PI4K-beta)

Organism: Solanum lycopersicum
Source: MapMan bin assignment (PLAZA 5.0)

Genes assigned to this bin (1):
- LOC101248349 (phosphatidylinositol 4-kinase beta 1-like)

Identifier: 27.5.1.4.2.2
Parent bin: Multi-process regulation > phosphatidylinositol and inositol phosphate system > biosynthesis > phosphatidylinositol kinase activities > phosphatidylinositol 4-kinase activities
